Organism: Glycine max
Source: MapMan bin assignment (MapMan store resource 533)

Genes assigned to this bin (12):
LOC100775868, LOC100777079, LOC100789795, LOC100791051, LOC100798037, LOC100800288, LOC100807406, LOC100810084, LOC100812970, LOC100817300, LOC100818629, LOC106795211

MapMan bin: RNA biosynthesis > transcriptional regulation > transcription factor (EIL)
Identifier: 15.5.11
Parent bin: RNA biosynthesis > transcriptional regulation
